Pyrroloquinoline quinone biosynthesis in Ameyamaea chiangmaiensis

Class: Cofactor biosynthesis. Proteins placed by automatic annotation (unreviewed entries).

Member: pyrroloquinoline-quinone synthase (EC 1.3.3.11). Genes: pqqC (HUK82_04155, A0A850PB47)
  6-(2-amino-2-carboxyethyl)-7,8-dioxo-1,2,3,4,7,8-hexahydroquinoline-2,4-dicarboxylate + 3 O2 = pyrroloquinoline quinone + 2 H2O2 + 2 H2O + H(+) [RHEA:10692]
Member: PqqA peptide cyclase (EC 1.21.98.4). Genes: pqqE (HUK82_04145, A0A850P746)
  [PQQ precursor protein] + S-adenosyl-L-methionine = E-Y cross-linked-[PQQ precursor protein] + 5'-deoxyadenosine + L-methionine + H(+) [RHEA:56836]
Other members. Genes: pqqD (HUK82_04150, A0A850PAN8), pqqA (HUK82_04165, A0A850PCT4), pqqB (HUK82_04160, A0A850PF76)
